MapMan bin: Solute transport > primary active transport > ABC superfamily > ABC1 family > subfamily ABCD transporter
Species: Cyanidioschyzon merolae
Database: MapMan bin assignment (Mercator4 X4, Ensembl Plants 39)
Identifier: 24.1.3.1.3
Parent bin: Solute transport > primary active transport > ABC superfamily > ABC1 family

Genes assigned to this bin (3):
- CYME_CME117C (ATP-binding cassette, sub-family D)
- CYME_CMC011C (ATP-binding cassette, sub-family D, member 3)
- CYME_CMP028C (ATP-binding cassette, sub-family D)
